A KEGG organism pathway
Organism: Larimichthys crocea (large yellow croaker) (Eukaryotes > Animals > Fishes > other Teleostei)
Derived from the reference map by orthology, which does not show that the pathway is active here.

## Interactions and regulation (reference wiring, genes placed by orthology)
Key: -> activation, -| inhibition, => induced expression, =| repressed expression, --- binding, -+- dissociation, ..> indirect effect, -/- lost interaction, ... state change.
vamp1b group (vamp1b, vamp2, vamp3, 104935004 [VAMP2]) -> the complex of snap23.1 + stx1a group (stx1a, stx3a, stx1b, stx3b, stx2b, stx4, 104920107 [STX1B_2_3])
vamp4 -> the complex of snap23.1 + stx1a group
vamp4 -> the complex of stx16 + stx6 + vti1a/vti1b
ykt6 -> the complex of vti1a/vti1b + stx8 + stx7l
bet1/bet1l -> the complex of sec22bb/sec22ba + gosr2 + stx5a
sec22bb/sec22ba -> the complex of bnip1a/bnip1b + stx18

## Genes
stx1a (104924730): syntaxin-1A isoform X1 [K04560]
104920107: syntaxin-2 [K08486]
stx3a (104933680): syntaxin-3-like [K08486]
stx1b (104936299): syntaxin-1B [K08486]
stx3b (104937672): syntaxin-3 isoform X1 [K08486]
stx2b (104939552): syntaxin-2 isoform X1 [K08486]
stx19 (104918657): syntaxin-19 [K08487]
104928883: syntaxin-11 [K08487]
stx11b.1 (104928884): syntaxin-11 [K08487]
104929397: syntaxin-11 [K08487]
stx11a (104929398): syntaxin-11-like [K08487]
stx7l (104929766): syntaxin-7 [K08488]
stx16 (104931811): syntaxin-16 isoform X1 [K08489]
stx5a (104925541): syntaxin-5 isoform X2 [K08490]
stx17 (104923024): syntaxin-17 [K08491]
stx18 (104927938): syntaxin-18 [K08492]
vti1a (104932409): vesicle transport through interaction with t-SNAREs homolog 1A isoform X2 [K08493]
vti1b (104940037): vesicle transport through interaction with t-SNAREs homolog 1B [K08493]
gosr1 (104922877): Golgi SNAP receptor complex member 1 [K08495]
104934412: Golgi SNAP receptor complex member 1 isoform X1 [K08495]
gosr2 (104923919): Golgi SNAP receptor complex member 2 [K08496]
bnip1a (104924227): vesicle transport protein SEC20 [K08497]
bnip1b (104937472): vesicle transport protein SEC20 [K08497]
stx6 (104936605): syntaxin-6 [K08498]
stx8 (104933643): LOW QUALITY PROTEIN: syntaxin-8 [K08501]
bet1 (104927462): BET1 homolog [K08504]
bet1l (104935127): BET1-like protein [K08504]
snap23.1 (104920057): synaptosomal-associated protein 23 isoform X1 [K08508]
vamp1b (104928996): synaptobrevin [K08510]
vamp8 (104936006): vesicle-associated membrane protein 8 [K08512]
si:ch73-234b20.5 (104938129): vesicle-associated membrane protein 8 isoform X1 [K08512]
vamp4 (104935732): vesicle-associated membrane protein 4 isoform X1 [K08513]
vamp5 (104925279): vesicle-associated membrane protein 5 [K08514]
vamp7 (104920591): vesicle-associated membrane protein 7 [K08515]
ykt6 (104923001): synaptobrevin homolog YKT6 [K08516]
sec22bb (104918424): vesicle-trafficking protein SEC22b isoform X1 [K08517]
sec22ba (104920915): vesicle-trafficking protein SEC22b [K08517]
stx4 (104928969): syntaxin-4 [K13502]
vamp2 (104920014): vesicle-associated membrane protein 2 [K13504]
104935004: vesicle-associated membrane protein 2 [K13504]
vamp3 (104938366): vesicle-associated membrane protein 3 [K13505]

Name of this pathway: SNARE interactions in vesicular transport - Larimichthys crocea (large yellow croaker)
KEGG pathway lco04130
Class: Genetic Information Processing > Folding, sorting and degradation
